# Oxidative phosphorylation - Klebsiella terrigena
KEGG pathway rtg00190
Organism: Klebsiella terrigena (Prokaryotes > Bacteria > Enterobacteria > Klebsiella)
The steps and any description are KEGG's general ones. This genome's genes are matched to them by orthology.
Class: Metabolism > Energy metabolism

Reactions
* Succinate + Quinone => Fumarate + Hydroquinone. Quinone + Succinate <=> Hydroquinone + Fumarate (R02164, EC 1.3.5.1). Catalysed by succinate dehydrogenase flavoprotein subunit: sdhA (NCTC13098_05290); succinate dehydrogenase cytochrome b subunit: sdhC (NCTC13098_05292); succinate dehydrogenase membrane anchor subunit: sdhD (NCTC13098_05291); succinate dehydrogenase flavoprotein subunit: frdA (NCTC13098_06729); succinate dehydrogenase iron-sulfur subunit: frdB (NCTC13098_06730); succinate dehydrogenase subunit C: frdC (NCTC13098_06731); succinate dehydrogenase subunit D: frdD (NCTC13098_06732).
* Ubiquinone + NADH + H+ => Ubiquinol + NAD+. Ubiquinone + NADH + H+ + 4 H+ <=> Ubiquinol + NAD+ + 4 H+ (R11945, EC 7.1.1.2). Catalysed by NADH-quinone oxidoreductase subunit A: ndhC (NCTC13098_01983); NADH-quinone oxidoreductase subunit B: nuoB (NCTC13098_01984); NADH-quinone oxidoreductase subunit E: nuoE (NCTC13098_01990); NADH-quinone oxidoreductase subunit F: nuoF_2 (NCTC13098_01992); NADH-quinone oxidoreductase subunit H: nuoH_2 (NCTC13098_02000); NADH-quinone oxidoreductase subunit I: nuoI (NCTC13098_02001); NADH-quinone oxidoreductase subunit J: nuoJ (NCTC13098_02002); NADH-quinone oxidoreductase subunit K: nuoK (NCTC13098_02003); NADH-quinone oxidoreductase subunit L: nuoL (NCTC13098_02004); NADH-quinone oxidoreductase subunit M: nuoM (NCTC13098_02005); NADH-quinone oxidoreductase subunit N: nuoN (NCTC13098_02006).

Other genes on the map
* yjlD (NCTC13098_00310): NADH dehydrogenase-like protein yjlD [K03885; EC 1.6.5.9]
* ndh_1 (NCTC13098_04437): NADH dehydrogenase [K03885; EC 1.6.5.9]
* ndh_3 (NCTC13098_05525): NADH dehydrogenase [K03885; EC 1.6.5.9]
* cyoE (NCTC13098_05797): Protoheme IX farnesyltransferase [K02257; EC 2.5.1.141]
* cyoD (NCTC13098_05796): Cytochrome o ubiquinol oxidase protein CyoD [K02300]
* cyoC (NCTC13098_05795): Cytochrome o ubiquinol oxidase subunit 3 [K02299]
* cyoB (NCTC13098_05794): Ubiquinol oxidase subunit 1 [K02298; EC 7.1.1.3]
* cyoA (NCTC13098_05793): Ubiquinol oxidase subunit 2 precursor [K02297; EC 7.1.1.3]
* cydA_2 (NCTC13098_05281): Cytochrome d ubiquinol oxidase subunit 1 [K00425; EC 7.1.1.7]
* appB (NCTC13098_03912): Cytochrome bd-II oxidase subunit 2 [K00426; EC 7.1.1.7]
* cydB (NCTC13098_05280): Cytochrome d ubiquinol oxidase subunit 2 [K00426; EC 7.1.1.7]
* ybgT (NCTC13098_05279): Predicted outer membrane lipoprotein [K00424; EC 7.1.1.7]
* atpA_2 (NCTC13098_07205): ATP synthase subunit alpha [K02111; EC 7.1.2.2, 7.2.2.1]
* atpC (NCTC13098_07212): F-ATPase epsilon subunit [K02114]
* atpB (NCTC13098_07199): F-ATPase subunit 6 [K02108]
* atpF (NCTC13098_07201): F-type ATPase subunit b [K02109]
* atpE (NCTC13098_07200): Lipid-binding protein [K02110]
* ppa_1 (NCTC13098_03796): Inorganic pyrophosphatase [K01507; EC 3.6.1.1]
* ppa_2 (NCTC13098_06666): Inorganic pyrophosphatase [K01507; EC 3.6.1.1]
* ppaC (NCTC13098_03702): Probable manganese-dependent inorganic pyrophosphatase [K15986; EC 3.6.1.1]
* NCTC13098_03678: polyphosphate kinase 2 [K22468; EC 2.7.4.34]
* NCTC13098_03809: polyphosphate kinase 2 [K22468; EC 2.7.4.34]

Modules complete in this genome
* Fumarate reductase, prokaryotes (M00150)
* Cytochrome bd ubiquinol oxidase (M00153)
* Cytochrome o ubiquinol oxidase (M00417)
